Molybdopterin biosynthesis in Pedococcus dokdonensis

Class: Cofactor biosynthesis. Proteins placed by automatic annotation (unreviewed entries).

Member: molybdopterin molybdotransferase (EC 2.10.1.1). Genes: SAMN04489867_2321 (A0A1H0SE57)
  adenylyl-molybdopterin + molybdate = Mo-molybdopterin + AMP + H(+) [RHEA:35047]
Member: GTP 3',8-cyclase (EC 4.1.99.22). Genes: moaA (SAMN04489867_1111, A0A1H0P1U8)
  GTP + AH2 + S-adenosyl-L-methionine = (8S)-3',8-cyclo-7,8-dihydroguanosine 5'-triphosphate + 5'-deoxyadenosine + L-methionine + A + H(+) [RHEA:49576]
Member: cyclic pyranopterin monophosphate synthase (EC 4.6.1.17). Genes: moaC (SAMN04489867_2320, A0A1H0SEJ6)
  (8S)-3',8-cyclo-7,8-dihydroguanosine 5'-triphosphate = cyclic pyranopterin phosphate + diphosphate [RHEA:49580]
Other members. Genes: SAMN04489867_2319 (A0A1H0SDY6)
